Menaquinone biosynthesis in Martelella radicis

Class: Quinol/quinone metabolism. Proteins placed by automatic annotation (unreviewed entries).

Sub-pathway: menaquinol from 1,4-dihydroxy-2-naphthoate
Step 2 of 2: demethylmenaquinone methyltransferase (EC 2.1.1.163); 2-methoxy-6-polyprenyl-1,4-benzoquinol methylase (EC 2.1.1.201). Genes: ubiE (GGR30_002059, A0A7W6KJG3)
  a 2-demethylmenaquinol + S-adenosyl-L-methionine = a menaquinol + S-adenosyl-L-homocysteine + H(+) [RHEA:42640]
  a 2-methoxy-6-(all-trans-polyprenyl)benzene-1,4-diol + S-adenosyl-L-methionine = a 5-methoxy-2-methyl-3-(all-trans-polyprenyl)benzene-1,4-diol + S-adenosyl-L-homocysteine + H(+) [RHEA:28286]

Not placed at a step:
Other members. Genes: GGR30_000255 (A0A7W6KFY1)
